Type V secretion system in Pukyongia salina RR4-38

Genome GCF_002966125.1 (Bacteroidota); 3 of 4 orthologous groups present.

- FhaC, Two-partner (type Vb) secretion system  protein, HlyB/FhaC/ShlB/HecB family (COG2831): C5O00_RS11685 (WP_105217032.1, 1234 aa)
- TamB, Autotransporter translocation and assembly protein TamB (COG2911): C5O00_RS12370 (WP_244592990.1, 1456 aa)
- Hia, Type Vc autotransporter adhesin, Ata/Hia family (COG5295): C5O00_RS11135 (WP_105216924.1, 796 aa)
Not found in this genome: EstA (COG5571)
